L-methionine biosynthesis via de novo pathway in Melghiribacillus thermohalophilus

Class: Amino-acid biosynthesis. Proteins placed by automatic annotation (unreviewed entries).

Sub-pathway: L-homoserine from L-aspartate
Step 1 of 3: aspartate kinase (EC 2.7.2.4). Genes: EDD68_10826 (A0A4R3N2U0), EDD68_10168 (A0A4R3NDL3)
  L-aspartate + ATP = 4-phospho-L-aspartate + ADP [RHEA:23776]
Step 2 of 3: aspartate-semialdehyde dehydrogenase (EC 1.2.1.11). Genes: asd (EDD68_10169, A0A4R3NCT0)
  L-aspartate 4-semialdehyde + phosphate + NADP(+) = 4-phospho-L-aspartate + NADPH + H(+) [RHEA:24284]
Step 3 of 3: homoserine dehydrogenase (EC 1.1.1.3). Genes: EDD68_11926 (A0A4R3MXS3), EDD68_10864 (A0A4R3N1Q0)
  L-homoserine + NADP(+) = L-aspartate 4-semialdehyde + NADPH + H(+) [RHEA:15761]

Sub-pathway: O-acetyl-L-homoserine from L-homoserine
Step 1 of 1: homoserine O-acetyltransferase (EC 2.3.1.31). Genes: metXA (EDD68_11545, A0A4R3MUH7)
  L-homoserine + acetyl-CoA = O-acetyl-L-homoserine + CoA [RHEA:13701]
